Organism: Elaeis guineensis. Proteins placed by automatic annotation (unreviewed entries).

Sub-pathway: L-leucine from 3-methyl-2-oxobutanoate
Step 1 of 4: 2-isopropylmalate synthase (EC 2.3.3.13). Genes: LOC105052750 (A0A6I9RTP0)
  3-methyl-2-oxobutanoate + acetyl-CoA + H2O = (2S)-2-isopropylmalate + CoA + H(+) [RHEA:21524]
Step 3 of 4: 3-isopropylmalate dehydrogenase (EC 1.1.1.85). Genes: LOC105057764 (A0A6I9SFR3)
  (2R,3S)-3-isopropylmalate + NAD(+) = 4-methyl-2-oxopentanoate + CO2 + NADH [RHEA:32271]

Not placed at a step:
Other members. Genes: LOC105042510 (A0A6I9R5F3)

Pathway: L-leucine biosynthesis (amino-acid biosynthesis) in Elaeis guineensis.
